A KEGG organism pathway
Organism: Kluyveromyces lactis (Eukaryotes > Fungi > Ascomycetes > Saccharomycetes)
Derived from the reference map by orthology, which does not show that the pathway is active here.

Reaction sequence 1 (genes listed for only part of it):
(1) D-Glucose 1-phosphate => UDP-glucose. UTP + D-Glucose 1-phosphate <=> Diphosphate + UDP-glucose (R00289, EC 2.7.7.9). Catalysed by UTP--glucose-1-phosphate uridylyltransferase: KLLA0_F25652g.
(2) UDP-glucose => Amylose. UDP-glucose + Amylose <=> UDP + Amylose (R00292, EC 2.4.1.11). Catalysed by glycogen synthase: KLLA0_F23133g; glycogenin: KLLA0_A05709g.
(3) From the substrate of step 1: D-Glucose 1-phosphate => ADP-glucose. Reaction R00948. No gene is listed for this step.
(4) ADP-glucose => Amylose. Reaction R02421. No gene is listed for this step.
(5) Amylose <=> Starch (R02110, EC 2.4.1.18). Catalysed by 1,4-alpha-glucan branching enzyme: KLLA0_A11176g.

Reaction sequence 2:
(1) Starch => D-Glucose 1-phosphate. Starch + Orthophosphate <=> Amylose + D-Glucose 1-phosphate (R02111, EC 2.4.1.1). Catalysed by glycogen phosphorylase: KLLA0_F10065g.
(2) D-Glucose 1-phosphate <=> D-Glucose 6-phosphate (R08639, EC 5.4.2.2). Catalysed by phosphoglucomutase: KLLA0_D01573g, KLLA0_B12694g.

Further reactions:
D-Glucose => D-Glucose 6-phosphate. ATP + D-Glucose <=> ADP + D-Glucose 6-phosphate (R00299, EC 2.7.1.1). Catalysed by hexokinase: KLLA0_D11352g, KLLA0_C01155g.
alpha,alpha-Trehalose => D-Glucose. alpha,alpha-Trehalose + H2O <=> 2 D-Glucose (R00010, EC 3.2.1.28). Catalysed by alpha,alpha-trehalase: KLLA0_E06645g, KLLA0_E17271g.
D-Glucose 6-phosphate <=> D-Fructose 6-phosphate (R00771, EC 5.3.1.9). Catalysed by glucose-6-phosphate isomerase: KLLA0_E23519g.
UDP-glucose + D-Glucose 6-phosphate => alpha,alpha'-Trehalose 6-phosphate. UDP-glucose + alpha-D-Glucose 6-phosphate <=> UDP + alpha,alpha'-Trehalose 6-phosphate (R02737, EC 2.4.1.15). Catalysed by trehalose 6-phosphate synthase: KLLA0_B08822g; trehalose 6-phosphate synthase/phosphatase: KLLA0_E10143g.
alpha,alpha'-Trehalose 6-phosphate => alpha,alpha-Trehalose. alpha,alpha'-Trehalose 6-phosphate + H2O <=> alpha,alpha-Trehalose + Orthophosphate (R02778, EC 3.1.3.12). Catalysed by trehalose 6-phosphate synthase/phosphatase: KLLA0_E10143g.
Cellobiose => D-Glucose. Cellobiose + H2O <=> 2 D-Glucose (R00306, EC 3.2.1.21). Catalysed by beta-glucosidase: KLLA0_E14631g, KLLA0_D00330g, KLLA0_E25081g.
Cellodextrin => Cellobiose + D-Glucose. Cellodextrin + (n-2) H2O <=> (n-2) D-Glucose + Cellobiose (R02887, EC 3.2.1.21). Catalysed by beta-glucosidase: KLLA0_E14631g, KLLA0_D00330g, KLLA0_E25081g.
Starch => D-Glucose. Starch + H2O <=> D-Glucose + Starch (R01790, EC 3.2.1.3). Catalysed by glucoamylase: KLLA0_F04059g.
Dextrin => D-Glucose. Dextrin + H2O <=> D-Glucose + Dextrin (R01791, EC 3.2.1.10, 3.2.1.3). Catalysed by glucoamylase: KLLA0_F04059g; oligo-1,6-glucosidase: KLLA0_B00242g, KLLA0_D00231g.
Sucrose => D-Glucose + D-Fructose. Sucrose + H2O <=> D-Fructose + D-Glucose (R00801, EC 3.2.1.10, 3.2.1.26). Catalysed by oligo-1,6-glucosidase: KLLA0_B00242g, KLLA0_D00231g; beta-fructofuranosidase: KLLA0_A10417g.
D-Fructose => D-Fructose 6-phosphate. ATP + D-Fructose <=> ADP + D-Fructose 6-phosphate (R00760, EC 2.7.1.1). Catalysed by hexokinase: KLLA0_D11352g, KLLA0_C01155g.
Sucrose 6-phosphate => D-Fructose + D-Glucose 6-phosphate. Sucrose 6-phosphate + H2O <=> D-Fructose + D-Glucose 6-phosphate (R03921, EC 3.2.1.26). Catalysed by beta-fructofuranosidase: KLLA0_A10417g.
Isomaltose => D-Glucose. Isomaltose + H2O <=> alpha-D-Glucose + D-Glucose (R01718, EC 3.2.1.10). Catalysed by oligo-1,6-glucosidase: KLLA0_B00242g, KLLA0_D00231g.
UDP-glucose => 1,3-beta-D-Glucan. UDP-glucose + 1,3-beta-D-Glucan <=> UDP + 1,3-beta-D-Glucan (R03118, EC 2.4.1.34). Catalysed by 1,3-beta-glucan synthase: KLLA0_C14069g, KLLA0_B05841g, KLLA0_C08888g.
1,3-beta-D-Glucan => D-Glucose. 1,3-beta-D-Glucan + H2O <=> D-Glucose + 1,3-beta-D-Glucan (R00308, EC 3.2.1.58). Catalysed by glucan 1,3-beta-glucosidase: KLLA0_C05324g, KLLA0_F03036g.
beta-D-Glucoside => D-Glucose. beta-D-Glucoside + H2O <=> D-Glucose + ROH (R03527, EC 3.2.1.21). Catalysed by beta-glucosidase: KLLA0_E14631g, KLLA0_D00330g, KLLA0_E25081g.

Other genes on the map:
KLLA0_E11265g: uncharacterized protein [K22337]

The pathway described above: Starch and sucrose metabolism - Kluyveromyces lactis
KEGG pathway kla00500
Class: Metabolism > Carbohydrate metabolism

Modules complete in this genome:
Glycogen biosynthesis, glucose-1P => glycogen/starch (M00854)
